Gut microbiome atlas model msp_0753: alpha-Linolenic acid metabolism
Organism: unclassified Muribaculaceae (metagenomic species pangenome msp_0753)
3 reactions.
The model file names no subsystems; reactions are grouped by the subsystem or pathway that their identifiers have in BiGG, VMH, KEGG or MetaCyc, so a group may be only a fragment of its pathway.

1. rxn07679, EC 4.2.1.17, 4.2.1.74
   H2O + trans-2-Enoyl-OPC8-CoA -> 3-Hydroxy-OPC8-CoA  (cytosol)

2. rxn07683, EC 4.2.1.17, 4.2.1.74
   H2O + trans-2-Enoyl-OPC6-CoA -> 3-Hydroxy-OPC6-CoA  (cytosol)

3. rxn07687, EC 4.2.1.17, 4.2.1.74
   H2O + trans-2-Enoyl-OPC4-CoA -> 3-Hydroxy-OPC4-CoA  (cytosol)